Inflammatory mediator regulation of TRP channels - Vulpes vulpes (red fox)
KEGG pathway vvp04750
Organism: Vulpes vulpes (red fox) (Eukaryotes > Animals > Mammals > Carnivora)
Derived from the reference map by orthology, which does not show that the pathway is active here.
Class: Organismal Systems > Sensory system

The TRP channels that exhibit a unique response to temperature have been given the name thermo-TRPs. Among all thermo- TRP channels, TRPV1-4, TRPM8, and TRPA1 are expressed in subsets of nociceptive dorsal root ganglion (DRG) neuron cell bodies including their peripheral and central projections. These channels can be modulated indirectly by inflammatory mediators such as PGE2, bradykinin, ATP, NGF, and proinflammatory cytokines that are generated during tissue injury. While the noxious heat receptor TRPV1 is sensitized (that is, their excitability can be increased) by post-translational modifications upon activation of G-protein coupled receptors (GPCRs) or tyrosine kinase receptors, the receptors for inflammatory mediators, the same action appears to mainly desensitize TRPM8, the main somatic innocuous cold sensor. This aforementioned sensitization could allow the receptor to become active at body temperature, so it not only contributes toward thermal hypersensitivity but also is possibly a substrate for ongoing persistent pain.

Interactions and regulation (reference wiring, genes placed by orthology)
* Prostaglandin E2 activates PTGER2/PTGER4.
* PTGER2/PTGER4 activates GNAS/112932169 [GNAS].
* GNAS/112932169 [GNAS] activates ADCY1 group (ADCY1, ADCY2, ADCY3, ADCY4, ADCY5, ADCY6, ADCY7, ADCY8, ADCY9).
* ADCY1 group activates 3',5'-Cyclic AMP.
* 3',5'-Cyclic AMP activates PRKACA/PRKACB.
* PRKACA/PRKACB activates TRPV1 by phosphorylation.
* PRKACA/PRKACB indirectly activates TRPV4.
* PRKACA/PRKACB indirectly inhibits TRPM8.
* Serotonin activates HTR2C/HTR2B/HTR2A.
* HTR2C/HTR2B/HTR2A activates 112922087 [GNAQ].
* 112922087 [GNAQ] activates PLA2G4D group (PLA2G4D, PLA2G4F, PLA2G4B, PLA2G4E, PLA2G4A, PLA2G6) and PLCB2 group (PLCB2, PLCB3, PLCB4, PLCB1).
* PLA2G4D group activates Arachidonate.
* PLCB2 group activates D-myo-Inositol 1,4,5-trisphosphate and Diacylglycerol.
* D-myo-Inositol 1,4,5-trisphosphate activates ITPR1/ITPR2/ITPR3.
* Diacylglycerol activates PRKCE.
* PRKCE activates PPP1CA/PPP1CB/PPP1CC and TRPV1.
* PRKCE activates TRPA1 by phosphorylation.
* PPP1CA/PPP1CB/PPP1CC inhibits TRPM8 by dephosphorylation.
* KNG1 activates BDKRB1/BDKRB2.
* BDKRB1/BDKRB2 activates 112922087 [GNAQ].
* PLA2G4D group activates Arachidonate/(5Z,7E,9E,14Z,17Z)-Icosapentaenoate and Lysophospholipid.
* Arachidonate/(5Z,7E,9E,14Z,17Z)-Icosapentaenoate inhibits TRPM8.
* Lysophospholipid activates TRPM8.
* 5,6-EET/8,9-EET activates TRPV4.
* F2RL1 activates 112922087 [GNAQ].
* Diacylglycerol activates PRKCA group (PRKCA, PRKCB, PRKCG, PRKCD, PRKCE, PRKCH, PRKCQ).
* PRKCA group activates TRPV4 by phosphorylation.
* Histamine activates HRH1.
* HRH1 activates 112922087 [GNAQ].
* ATP activates P2RY2.
* P2RY2 activates 112922087 [GNAQ].
* Calcium cation activates PRKCE and TRPA1.
* 12(S)-HPETE activates TRPV1.
* H+ activates TRPV1 and ASIC1 group (ASIC1, ASIC2, ASIC3, ASIC4, ASIC5).
* Calcium cation activates TRPV1 and CALM1 group (CALM1, CALML5, CALM2, CALML6, CALML4, CALM3, CALML3, 112927180 [CALM]).
* CALM1 group activates CAMK2B group (CAMK2B, CAMK2G, CAMK2A, CAMK2D).
* CAMK2B group activates TRPV1 by phosphorylation.
* Capsaicin activates TRPV1.
* 12(S)-HPETE/15(S)-HPETE/5(S)-HETE activates TRPV1.
* Phorbol activates TRPV4.
* IL1B activates IL1R1/IL1RAP.
* IL1R1/IL1RAP indirectly activates MAP2K3/MAP2K6.
* MAP2K3/MAP2K6 activates MAPK14 group (MAPK14, MAPK13, MAPK12, MAPK11, MAPK9, MAPK8, MAPK10).
* MAPK14 group indirectly activates TRPV1.
* Resiniferatoxin activates TRPV1.
* N-Arachidonyldopamine activates TRPV1.
* Anandamide activates TRPV1.
* Ethanol activates TRPV1.
* IGF1 activates TRPV2.
* (-)-Menthol activates TRPM8.
* Icilin activates TRPM8.
* 1,8-Cineole activates TRPM8.
* Cinnamaldehyde activates TRPA1.
* Allyl isothiocyanate activates TRPA1.
* Allicin activates TRPA1.
* NGF activates NTRK1.
* NTRK1 activates PLCG1/PLCG2/112911890 [PLCG2] and PIK3CD group (PIK3CD, PIK3CA, PIK3CB, PIK3R2, PIK3R3, PIK3R1).
* PIK3CD group activates PRKCD.
* PRKCD activates SRC.
* SRC activates TRPV1 by phosphorylation.
* TRPV1 indirectly activates TRPV1.
* PLCG1/PLCG2/112911890 [PLCG2] activates Diacylglycerol and D-myo-Inositol 1,4,5-trisphosphate.
* PRKCE activates TRPV1 by phosphorylation.
* (+)-Camphor/(-)-Camphor activates TRPV3.
* 2-Aminoethyl diphenylborinate activates TRPV3.
* Icilin activates TRPA1.

Genes
* 112924804: LOW QUALITY PROTEIN: arachidonate 12-lipoxygenase, epidermal-type-like [K00458; EC 1.13.11.31]
* 112924805: arachidonate 12-lipoxygenase, 12S-type [K00458; EC 1.13.11.31]
* PIK3CD (112924665): phosphatidylinositol 4,5-bisphosphate 3-kinase catalytic subunit delta isoform [K00922; EC 2.7.1.153]
* PIK3CA (112926217): phosphatidylinositol 4,5-bisphosphate 3-kinase catalytic subunit alpha isoform [K00922; EC 2.7.1.153]
* PIK3CB (112934961): phosphatidylinositol 4,5-bisphosphate 3-kinase catalytic subunit beta isoform [K00922; EC 2.7.1.153]
* PLCG1 (112928123): 1-phosphatidylinositol 4,5-bisphosphate phosphodiesterase gamma-1 isoform X1 [K01116; EC 3.1.4.11]
* CALM1 (112907343): calmodulin-1 [K02183]
* CALML5 (112907557): calmodulin-like protein 5 [K02183]
* CALM2 (112915227): calmodulin-2 [K02183]
* CALML6 (112926172): calmodulin-like protein 6 isoform X1 [K02183]
* 112927180: calmodulin-alpha-like [K02183]
* CALML4 (112930936): calmodulin-like protein 4 [K02183]
* CALM3 (112931188): calmodulin-3 [K02183]
* CALML3 (112933710): calmodulin-like protein 3 [K02183]
* NGF (112916832): beta-nerve growth factor [K02582]
* PIK3R2 (112913170): phosphatidylinositol 3-kinase regulatory subunit beta [K02649]
* PIK3R3 (112914774): phosphatidylinositol 3-kinase regulatory subunit gamma isoform X1 [K02649]
* PIK3R1 (112935820): phosphatidylinositol 3-kinase regulatory subunit alpha isoform X1 [K02649]
* PRKCA (112920728): protein kinase C alpha type [K02677; EC 2.7.11.13]
* NTRK1 (112918800): high affinity nerve growth factor receptor [K03176; EC 2.7.10.1]
* KNG1 (112926295): kininogen-1 [K03898]
* BDKRB1 (112930330): B1 bradykinin receptor [K03915]
* BDKRB2 (112930340): B2 bradykinin receptor isoform X1 [K03916]
* HRH1 (112933690): histamine H1 receptor [K04149]
* HTR2C (112908428): 5-hydroxytryptamine receptor 2C [K04157]
* HTR2B (112925512): LOW QUALITY PROTEIN: 5-hydroxytryptamine receptor 2B [K04157]
* HTR2A (112933902): 5-hydroxytryptamine receptor 2A [K04157]
* F2RL1 (112919595): proteinase-activated receptor 2 [K04234]
* PTGER2 (112921431): prostaglandin E2 receptor EP2 subtype [K04259]
* PTGER4 (112933537): prostaglandin E2 receptor EP4 subtype [K04261]
* P2RY2 (112928675): P2Y purinoceptor 2 [K04269]
* PRKACA (112908063): cAMP-dependent protein kinase catalytic subunit alpha [K04345; EC 2.7.11.11]
* PRKACB (112924478): cAMP-dependent protein kinase catalytic subunit beta isoform X1 [K04345; EC 2.7.11.11]
* IL1R1 (112915144): interleukin-1 receptor type 1 isoform X1 [K04386]
* MAP2K3 (112924977): dual specificity mitogen-activated protein kinase kinase 3 [K04432; EC 2.7.12.2]
* MAP2K6 (112920749): dual specificity mitogen-activated protein kinase kinase 6 isoform X1 [K04433; EC 2.7.12.2]
* MAPK9 (112911881): mitogen-activated protein kinase 9 isoform X1 [K04440; EC 2.7.11.24]
* MAPK8 (112913098): mitogen-activated protein kinase 8 isoform X1 [K04440; EC 2.7.11.24]
* MAPK10 (112919676): mitogen-activated protein kinase 10 isoform X1 [K04440; EC 2.7.11.24]
* MAPK14 (112913931): mitogen-activated protein kinase 14 isoform X1 [K04441; EC 2.7.11.24]
* MAPK13 (112913932): mitogen-activated protein kinase 13 isoform X1 [K04441; EC 2.7.11.24]
* MAPK12 (112935862): mitogen-activated protein kinase 12 [K04441; EC 2.7.11.24]
* MAPK11 (112935863): mitogen-activated protein kinase 11 [K04441; EC 2.7.11.24]
* CAMK2B (112911701): calcium/calmodulin-dependent protein kinase type II subunit beta [K04515; EC 2.7.11.17]
* CAMK2G (112924513): calcium/calmodulin-dependent protein kinase type II subunit gamma isoform X1 [K04515; EC 2.7.11.17]
* CAMK2A (112927337): calcium/calmodulin-dependent protein kinase type II subunit alpha isoform X1 [K04515; EC 2.7.11.17]
* CAMK2D (112931026): calcium/calmodulin-dependent protein kinase type II subunit delta isoform X1 [K04515; EC 2.7.11.17]
* IL1B (112916797): interleukin-1 beta [K04519]
* GNAS (112932168): guanine nucleotide-binding protein G(s) subunit alpha isoforms XLas isoform X1 [K04632]
* 112932169: neuroendocrine secretory protein 55 [K04632]
* 112922087: guanine nucleotide-binding protein G(q) subunit alpha [K04634]
* IL1RAP (112926311): interleukin 1 receptor accessory protein [K04723]
* ASIC2 (112918000): acid-sensing ion channel 2 [K04828]
* ASIC1 (112921127): acid-sensing ion channel 1 [K04829]
* ASIC3 (112916214): acid-sensing ion channel 3 [K04830]
* ASIC4 (112922510): acid-sensing ion channel 4 [K04831]
* ASIC5 (112933428): acid-sensing ion channel 5 [K04832]
* ITPR1 (112913302): inositol 1,4,5-trisphosphate receptor type 1 [K04958]
* ITPR2 (112917203): inositol 1,4,5-trisphosphate receptor type 2 [K04959]
* ITPR3 (112913900): inositol 1,4,5-trisphosphate receptor type 3 isoform X1 [K04960]
* TRPV2 (112924924): transient receptor potential cation channel subfamily V member 2 [K04971]
* TRPV3 (112911421): transient receptor potential cation channel subfamily V member 3 [K04972]
* TRPV4 (112910501): transient receptor potential cation channel subfamily V member 4 [K04973]
* TRPM8 (112925433): transient receptor potential cation channel subfamily M member 8 [K04983]
* TRPA1 (112930223): transient receptor potential cation channel subfamily A member 1 [K04984]
* TRPV1 (112911413): transient receptor potential cation channel subfamily V member 1 [K05222]
* IGF1 (112930717): insulin-like growth factor I isoform X1 [K05459]
* SRC (112928171): proto-oncogene tyrosine-protein kinase Src isoform X1 [K05704; EC 2.7.10.2]
* PLCB2 (112919942): 1-phosphatidylinositol 4,5-bisphosphate phosphodiesterase beta-2 isoform X1 [K05858; EC 3.1.4.11]
* PLCB3 (112924037): 1-phosphatidylinositol 4,5-bisphosphate phosphodiesterase beta-3 [K05858; EC 3.1.4.11]
* PLCB4 (112930053): 1-phosphatidylinositol 4,5-bisphosphate phosphodiesterase beta-4 isoform X1 [K05858; EC 3.1.4.11]
* PLCB1 (112930054): 1-phosphatidylinositol 4,5-bisphosphate phosphodiesterase beta-1 isoform X1 [K05858; EC 3.1.4.11]
* 112911890: 1-phosphatidylinositol 4,5-bisphosphate phosphodiesterase gamma-2-like [K05859; EC 3.1.4.11]
* PLCG2 (112912331): 1-phosphatidylinositol 4,5-bisphosphate phosphodiesterase gamma-2 [K05859; EC 3.1.4.11]
* PRKCD (112910129): protein kinase C delta type isoform X1 [K06068; EC 2.7.11.13]
* PPP1CA (112924187): serine/threonine-protein phosphatase PP1-alpha catalytic subunit [K06269; EC 3.1.3.16]
* PPP1CB (112933024): serine/threonine-protein phosphatase PP1-beta catalytic subunit [K06269; EC 3.1.3.16]
* PPP1CC (112935190): serine/threonine-protein phosphatase PP1-gamma catalytic subunit isoform X1 [K06269; EC 3.1.3.16]
* CYP2C9 (112917651): cytochrome P450 2C41 [K07413; EC 1.14.14.1]
* 112917654: cytochrome P450 2C21 [K07413; EC 1.14.14.1]
* 112928780: cytochrome P450 2C23-like isoform X1 [K07413; EC 1.14.14.1]
* CYP2J2 (112926087): cytochrome P450 2J2 [K07418; EC 1.14.14.1, 1.14.14.73, 1.14.14.74, 1.14.14.75]
* 112912763: cytochrome P450 4A11-like [K07425; EC 1.14.14.80]
* 112914749: cytochrome P450 4A11-like [K07425; EC 1.14.14.80]
* 112914751: cytochrome P450 4A6-like [K07425; EC 1.14.14.80]
* 112914960: cytochrome P450 4A11-like [K07425; EC 1.14.14.80]
* ADCY1 (112911455): adenylate cyclase type 1 [K08041; EC 4.6.1.1]
* ADCY2 (112934273): adenylate cyclase type 2 [K08042; EC 4.6.1.1]
* ADCY3 (112908545): adenylate cyclase type 3 [K08043; EC 4.6.1.1]
* ADCY4 (112926558): adenylate cyclase type 4 isoform X1 [K08044; EC 4.6.1.1]
* ADCY5 (112913504): adenylate cyclase type 5 [K08045; EC 4.6.1.1]
* ADCY6 (112921089): adenylate cyclase type 6 [K08046; EC 4.6.1.1]
* ADCY7 (112929565): adenylate cyclase type 7 [K08047; EC 4.6.1.1]
* ADCY8 (112915982): adenylate cyclase type 8 isoform X1 [K08048; EC 4.6.1.1]
* ADCY9 (112923266): adenylate cyclase type 9 [K08049; EC 4.6.1.1]
* PLA2G4D (112919809): cytosolic phospholipase A2 delta [K16342; EC 3.1.1.4]
* PLA2G4F (112919810): cytosolic phospholipase A2 zeta [K16342; EC 3.1.1.4]
* PLA2G4B (112919975): cytosolic phospholipase A2 beta isoform X1 [K16342; EC 3.1.1.4]
* PLA2G4E (112919979): cytosolic phospholipase A2 epsilon [K16342; EC 3.1.1.4]
* PLA2G4A (112921831): cytosolic phospholipase A2 [K16342; EC 3.1.1.4]
* PLA2G6 (112908689): 85/88 kDa calcium-independent phospholipase A2 isoform X1 [K16343; EC 3.1.1.4]
* PRKCE (112915218): protein kinase C epsilon type [K18050; EC 2.7.11.13]
* PRKCH (112921359): protein kinase C eta type [K18051; EC 2.7.11.13]
* PRKCQ (112933595): protein kinase C theta type [K18052; EC 2.7.11.13]
* PRKCB (112908300): protein kinase C beta type isoform X1 [K19662; EC 2.7.11.13]
* PRKCG (112909321): protein kinase C gamma type isoform X1 [K19663; EC 2.7.11.13]
